# Phytohormone action > signalling peptides > CRP (cysteine-rich-peptide) category > STIG1-peptide activity

Organism: Brassica oleracea
Source: MapMan bin assignment (PLAZA 5.0)

Phytohormone action > signalling peptides > CRP (cysteine-rich-peptide) category > STIG1-peptide activity > STIG1/GRI-precursor polypeptide (11):
- BolC1t02239H
- BolC2t07743H
- BolC3t14083H
- BolC5t29869H
- BolC6t35704H
- BolC6t35710H
- BolC6t35961H
- BolC8t52316H
- BolC8t52319H
- BolC8t52321H
- BolC9t57436H

Identifier: 11.10.2.2
Parent bin: Phytohormone action > signalling peptides > CRP (cysteine-rich-peptide) category
Child terms with annotated genes: Phytohormone action > signalling peptides > CRP (cysteine-rich-peptide) category > STIG1-peptide activity > STIG1/GRI-precursor polypeptide (11)
